AGORA2 Paeniclostridium sordellii R26833: Urea cycle
Organism: Paeniclostridium sordellii R26833
4 reactions and 5 genes.
Reactions are grouped by the subsystem they have in other AGORA2 strains.

1. Arginase, EC 3.5.3.1
   L-arginine + H2O -> Ornithine + Urea  (cytoplasm)
   Genes: Paeniclostridium_sordellii_R26833__.RAST.CDS.1224 or Paeniclostridium_sordellii_R26833__.RAST.CDS.1223

2. ornithine carbamoyltransferase, EC 2.1.3.3
   Carbamoyl phosphate + Ornithine <-> L-citrulline + H+ + phosphate  (cytoplasm)
   Genes: Paeniclostridium_sordellii_R26833__.RAST.CDS.1520 or Paeniclostridium_sordellii_R26833__.RAST.CDS.400

3. L-Glutamate 5-Semialdehyde Dehydratase (Spontaneous)
   L-Glutamate 5-semialdehyde -> 1-Pyrroline-5-carboxylate + H2O + H+  (cytoplasm)

4. Spermidine Synthase, EC 2.5.1.16
   S-Adenosylmethioninamine + Putrescine -> 5-Methylthioadenosine + H+ + Spermidine  (cytoplasm)
   Genes: Paeniclostridium_sordellii_R26833__.RAST.CDS.1529